glycine biosynthesis

Organism: Zostera marina
Source: ZmarinaCyc enzyme list, placed on PMN pathways by enzyme name (computationally predicted pathway/genome database)

Identifier: GLYSYN2-PWY
Pathway class: Glycine Biosynthesis
Linked pathways: L-threonine -> L-threonine biosynthesis; L-serine -> L-serine biosynthesis I
Evidence in the reference record: computational

Summary (from the reference record of this pathway):
In plants, glycine can be generated from at least three routes. One involves serine hydroxymethyltransferase. Serine hydroxymethyltransferase catalyzes a reversible reaction, the interconversion of serine and glycine. The reaction equilibrium slightly favors glycine production. In leaves, during photorespiration when the high concentration of glycine is produced, the reaction is driven towards serine biosynthesis. In roots and other non-photorespiratory tissues, the enzyme more likely contributes to glycine biosynthesis. The Arabidopsis genome has at least five predicted serine hydroxymethyltransferase genes. Two of them have mitochondrial targeting signals, and the other three don't have any organelle targeting signals and probably cytosolic[PMID 10806255]. However, their molecular functions and in vivo roles remain to be characterized. Another route of glycine biosynthesis is via threonine aldolase, which converts threonine to glycine and acetaldehyde. There are two genes in Arabidopsis encoding functional threonine aldolase. Knock-out mutants of THA1 have a 50-fold buildup of threonine and a 50% decrease of glycine content in seedlings. Knock-out mutants of THA2 is lethal. The THA2 mutant can be rescued by overproduction of threonine deaminase, another route of threonine degradation, indicating that over-accumulation of threonine rather than the decrease of glycine causes the lethal phenotype. It also indicates that glycine production via the threonine aldolase route is not essential in Arabidopsis[PMID 17172352]. Glycine can also be produced from glyoxylate by glyoxylate aminotransferase. There are at least two distinct types of glyoxylate aminotransferase activities in plants. One has primarily serine:glyoxylate aminotransferase activity, the other exhibits primarily glutamate:glyoxylate aminotransferase activity. In Arabidopsis, a single gene, AGT1, encodes the former enzyme, whereas two genes AOAT1 (GGAT1) and AOAT2 (GGAT2) are responsible for the later enzyme activity. Mutations of AGT1 or AOAT1 indicate that both genes are important for photorespiration in the peroxisome[PMID 11309139, 12631323].

Reaction steps:
1. L-glutamate + glyoxylate <=> 2-oxoglutarate + glycine (EC 2.6.1.4; GLYCINE-AMINOTRANSFERASE-RXN)
   enzyme: glycine transaminase, encoded by Zosma01g37620, Zosma01g39290
2. glyoxylate + L-serine <=> glycine + hydroxypyruvate (EC 2.6.1.45; SERINE-GLYOXYLATE-AMINOTRANSFERASE-RXN)
   enzyme: serine-glyoxylate aminotransferase, encoded by Zosma01g39290
3. L-threonine <=> glycine + acetaldehyde (EC 4.1.2.48, 4.1.2.5; THREONINE-ALDOLASE-RXN)
   enzyme: threonine aldolase, encoded by Zosma05g22410, Zosma01g38940, Zosma01g38950
4. L-serine + a tetrahydrofolate <=> glycine + a 5,10-methylenetetrahydrofolate + H2O (EC 2.1.2.1; GLYOHMETRANS-RXN)
   enzyme: 5,10-methylenetetrahydrofolate:glycine hydroxymethyltransferase, encoded by Zosma04g01360, Zosma05g30690, Zosma04g23460, Zosma05g02190

Genes (9): Zosma01g37620, Zosma01g39290, Zosma05g22410, Zosma01g38940, Zosma01g38950, Zosma04g01360, Zosma05g30690, Zosma04g23460, Zosma05g02190
